Molybdopterin biosynthesis in Aquimarina AD10

Genome GCF_003443715.1 (Bacteroidota); 12 of 12 orthologous groups present.

- ModA, ABC-type molybdate transport system, periplasmic component (COG0725): D1816_RS15085 (WP_118503891.1, 253 aa)
- ModB, ABC-type molybdate transport system, permease component (COG4149): D1816_RS15095 (WP_199729939.1, 223 aa)
- ModC, ABC-type molybdate transport system, ATPase component (COG4148): D1816_RS15090 (WP_066319932.1, 132 aa)
- MoaA, GTP 3',8-cyclase MoaA (COG2896; EC 4.1.99.22): D1816_RS18860 (WP_118504872.1, 350 aa)
- MoaC, Molybdenum cofactor biosynthesis enzyme MoaC (COG0315; EC 4.6.1.17): D1816_RS18865 (WP_066316242.1, 303 aa)
- MoaE, Molybdopterin synthase catalytic subunit MoaE (COG0314; EC 2.8.1.12): D1816_RS18870 (WP_066316245.1, 147 aa)
- MoaD, Molybdopterin synthase sulfur carrier subunit MoaD (COG1977; EC 2.8.1.12): D1816_RS18880 (WP_066316249.1, 78 aa)
- MobA, Molybdopterin-guanine dinucleotide biosynthesis protein A (COG0746; EC 2.7.7.77): D1816_RS18885 (WP_118504876.1, 194 aa)
- MobB, Molybdopterin-guanine dinucleotide biosynthesis adapter protein (COG1763): D1816_RS04530 (WP_118501356.1, 347 aa)
- ThiF, Molybdopterin biosynthesis adenylyltransferase (COG0476; EC 2.7.7.80): D1816_RS18875 (WP_118504874.1, 364 aa), D1816_RS22930 (WP_118505865.1, 251 aa)
- MoeA, Molybdopterin Mo-transferase (COG0303; EC 2.10.1.1): D1816_RS18895 (WP_118504880.1, 391 aa)
- MoaB, Molybdopterin adenylyltransferase MoaB/MogA (COG0521; EC 2.7.7.75): D1816_RS18865 (WP_066316242.1, 303 aa)
